UMP biosynthesis via de novo pathway in Phenylobacterium kunshanense

Class: Pyrimidine metabolism. Proteins placed by automatic annotation (unreviewed entries).

Sub-pathway: (S)-dihydroorotate from bicarbonate
Step 1 of 3: carbamoyl-phosphate synthase (glutamine-hydrolyzing) (EC 6.3.5.5); glutaminase (EC 3.5.1.2). Genes: carA (DJ019_11730, A0A328BDW6)
  hydrogencarbonate + L-glutamine + 2 ATP + H2O = carbamoyl phosphate + L-glutamate + 2 ADP + phosphate + 2 H(+) [RHEA:18633]
  L-glutamine + H2O = L-glutamate + NH4(+) [RHEA:15889]
Step 1 of 3: carbamoyl-phosphate synthase (glutamine-hydrolyzing) (EC 6.3.5.5); carbamoyl-phosphate synthase (ammonia) (EC 6.3.4.16). Genes: carB (DJ019_11680, A0A328BGA8)
  hydrogencarbonate + L-glutamine + 2 ATP + H2O = carbamoyl phosphate + L-glutamate + 2 ADP + phosphate + 2 H(+) [RHEA:18633]
  hydrogencarbonate + NH4(+) + 2 ATP = carbamoyl phosphate + 2 ADP + phosphate + 2 H(+) [RHEA:18029]
Step 2 of 3: aspartate carbamoyltransferase (EC 2.1.3.2). Genes: pyrB (DJ019_03890, A0A328BR42)
  carbamoyl phosphate + L-aspartate = N-carbamoyl-L-aspartate + phosphate + H(+) [RHEA:20013]

Sub-pathway: orotate from (S)-dihydroorotate (quinone route)
Step 1 of 1: dihydroorotate dehydrogenase (quinone) (EC 1.3.5.2). Genes: DJ019_07740 (A0A328BJZ6)
  (S)-dihydroorotate + a quinone = orotate + a quinol [RHEA:30187]

Sub-pathway: UMP from orotate
Step 1 of 2: orotate phosphoribosyltransferase (EC 2.4.2.10). Genes: pyrE (DJ019_03685, A0A328BQD3)
  orotidine 5'-phosphate + diphosphate = orotate + 5-phospho-alpha-D-ribose 1-diphosphate [RHEA:10380]
Step 2 of 2: orotidine-5'-phosphate decarboxylase (EC 4.1.1.23). Genes: pyrF (DJ019_04980, A0A328BMR7)
  orotidine 5'-phosphate + H(+) = UMP + CO2 [RHEA:11596]
